Target: SAV1
Organism: Homo sapiens
Evidence: text mining, prediction, high-throughput screens or automatic expansion of pathway diagrams; not curated as such by hand
Identifier: Q9H4B6
Protein name: Protein salvador homolog 1

Text-mined or predicted regulation:
- Transcription factors without a cited paper, each regulates transcription of SAV1: BRF2, HOXA9, KMT2A [ReMap, DoRothEA confidence D]; E2F1 [RegNetwork, TRED, DoRothEA confidence D]; E2F4, FOXA1, GATA2, STAT1, TFAP2C [PAZAR, DoRothEA confidence D]; ETS1 [ARACNe-GTEx, PAZAR, DoRothEA confidence D]